Hexose metabolism in Rubrivivax rivuli

Class: Carbohydrate metabolism. Proteins placed by automatic annotation (unreviewed entries).

Member: aldose 1-epimerase (EC 5.1.3.3). Genes: EOE66_19530 (A0A437RAZ9)
  alpha-D-glucose = beta-D-glucose [RHEA:10264]
